FMN biosynthesis in Bordetella genomosp. 7

Class: Cofactor biosynthesis. Proteins placed by automatic annotation (unreviewed entries).

Sub-pathway: FMN from riboflavin (ATP route)
Step 1 of 1: riboflavin kinase (EC 2.7.1.26); FAD synthase (EC 2.7.7.2). Genes: CAL19_10270 (A0A261RCZ4)
  riboflavin + ATP = FMN + ADP + H(+) [RHEA:14357]
  FMN + ATP + H(+) = FAD + diphosphate [RHEA:17237]
